Photosystem I in Pseudemcibacter aquimaris Y4

Genome GCF_028869115.1 (Alphaproteobacteria); 1 of 17 orthologous groups present.

- Ycf3, Photosystem I assembly protein Ycf3, contains TPR repeats (COG5713): KW060_RS08735 (WP_249034433.1, 160 aa)
Not found in this genome: PsaA (COG5701), PsaB (COG5702), PsaC (COG5703), PsaD (COG5704), PsaE (COG5705), PsaF (COG5706), PsaI (COG5707), PsaJ (COG5708), PsaK (COG5709), PsaL (COG5710), PsaM (COG5711), Ycf4 (COG5712), Ycf37 (COG5714), Ycf33 (COG5715), LHCA5 (COG5743), PsaX (COG5745)
